L-leucine biosynthesis in Halorhodospira halochloris

Class: Amino-acid biosynthesis. Proteins placed by automatic annotation (unreviewed entries).

Sub-pathway: L-leucine from 3-methyl-2-oxobutanoate
Step 1 of 4: 2-isopropylmalate synthase (EC 2.3.3.13). Genes: leuA (HH1059_04860, A0A0X8X7Z6)
  3-methyl-2-oxobutanoate + acetyl-CoA + H2O = (2S)-2-isopropylmalate + CoA + H(+) [RHEA:21524]
Step 2 of 4: 3-isopropylmalate dehydratase (EC 4.2.1.33). Genes: leuD (HH1059_10160, A0A0X8XC78), leuC (HH1059_10150, A0A110B517)
  (2R,3S)-3-isopropylmalate = (2S)-2-isopropylmalate [RHEA:32287]
Step 3 of 4: 3-isopropylmalate dehydrogenase (EC 1.1.1.85). Genes: leuB (HH1059_10170, A0A110B542)
  (2R,3S)-3-isopropylmalate + NAD(+) = 4-methyl-2-oxopentanoate + CO2 + NADH [RHEA:32271]
Step 4 of 4: branched-chain-amino-acid transaminase (EC 2.6.1.42). Genes: ilvE (HH1059_24910, A0A0X8X7Q8)
  L-valine + 2-oxoglutarate = 3-methyl-2-oxobutanoate + L-glutamate [RHEA:24813]
  L-leucine + 2-oxoglutarate = 4-methyl-2-oxopentanoate + L-glutamate [RHEA:18321]
  L-isoleucine + 2-oxoglutarate = (S)-3-methyl-2-oxopentanoate + L-glutamate [RHEA:24801]
